Protein modification > phosphorylation > protein serine/threonine phosphatase superfamily > PPM/PP2C Mn/Mg-dependent phosphatase families > clade E phosphatase
Oropetium thomaeum, MapMan bin assignment (PLAZA 5.0)

Identifier: 18.4.25.2.5
Parent bin: Protein modification > phosphorylation > protein serine/threonine phosphatase superfamily > PPM/PP2C Mn/Mg-dependent phosphatase families

Genes assigned to this bin (7):
Ot_Chr1_g11179, Ot_Chr1_g18938, Ot_Chr2_g22176, Ot_Chr5_g05341, Ot_Chr6_g08914, Ot_Chr7_g16554, Ot_Chr9_g20282
